One subsystem of EMBL GEMs Altibacter lentus JL2010, a genome-scale metabolic model of Altibacter lentus JL2010: 8 reactions and 10 genes.
The model file names no subsystems; reactions are grouped by the subsystem or pathway that their identifiers have in BiGG, VMH, KEGG or MetaCyc, so a group may be only a fragment of its pathway.

reaction | equation | compartment | EC | gene rule | PMID
Alanine glyoxylate aminotransferase  irreversible | L-Alanine + Glyoxylate <=> Glycine + Pyruvate | cytosol | 2.6.1.44 | WP_034259856.1 | -
Glycine hydroxymethyltransferase, reversible | L-Serine + 5,6,7,8-Tetrahydrofolate <=> Glycine + H2O + 5,10-Methylenetetrahydrofolate | cytosol | 2.1.2.1 | WP_034257746.1 | -
Glycine C-acetyltransferase | Acetyl-CoA + Glycine <=> L-2-Amino-3-oxobutanoate + Coenzyme A | cytosol | 2.3.1.37 | WP_034258509.1 or WP_034260001.1 or WP_034260272.1 | -
D-serine dehydrogenase | Nicotinamide adenine dinucleotide phosphate + D-Serine <=> 2-Aminomalonate semialdehyde + H+ + Nicotinamide adenine dinucleotide phosphate - reduced | cytosol | - | WP_034259943.1 | -
L-serine dehydrogenase | Nicotinamide adenine dinucleotide phosphate + L-Serine <=> 2-Aminomalonate semialdehyde + H+ + Nicotinamide adenine dinucleotide phosphate - reduced | cytosol | 1.1.1.276 | WP_034259943.1 | -
Phosphoglycerate dehydrogenase | 3-Phospho-D-glycerate + Nicotinamide adenine dinucleotide => 3-Phosphohydroxypyruvate + H+ + Nicotinamide adenine dinucleotide - reduced | cytosol | 1.1.1.95 | WP_034258453.1 or WP_034259815.1 | -
Phosphoserine transaminase | 3-Phosphohydroxypyruvate + L-Glutamate => 2-Oxoglutarate + O-Phospho-L-serine | cytosol | 2.6.1.52 | WP_034258452.1 | -
L-serine deaminase | L-Serine => Ammonium + Pyruvate | cytosol | 4.3.1.19 | WP_034257872.1 | -

Subsystem: Glycine and Serine Metabolism